Organism: Bremerella cremea. Proteins placed by automatic annotation (unreviewed entries).

Sub-pathway: lipid IV(A) from (3R)-3-hydroxytetradecanoyl-[acyl-carrier-protein] and UDP-N-acetyl-alpha-D-glucosamine
Step 2 of 6: UDP-3-O-acyl-N-acetylglucosamine deacetylase (EC 3.5.1.108). Genes: lpxC (DTL42_05520, A0A368KZ00)
  a UDP-3-O-[(3R)-3-hydroxyacyl]-N-acetyl-alpha-D-glucosamine + H2O = a UDP-3-O-[(3R)-3-hydroxyacyl]-alpha-D-glucosamine + acetate [RHEA:67816]
Step 6 of 6: tetraacyldisaccharide 4'-kinase (EC 2.7.1.130). Genes: lpxK (DTL42_12700, A0A368KRB2)
  a lipid A disaccharide + ATP = a lipid IVA + ADP + H(+) [RHEA:67840]

Pathway: lipid IV(A) biosynthesis (glycolipid biosynthesis) in Bremerella cremea.
